Organism: Pseudooceanicola marinus. Proteins placed by automatic annotation (unreviewed entries).

Sub-pathway: GMP from guanine
Step 1 of 1: hypoxanthine phosphoribosyltransferase (EC 2.4.2.8); xanthine phosphoribosyltransferase (EC 2.4.2.22). Genes: gpt (PSM7751_00990, A0A1X6YNN0)
  IMP + diphosphate = hypoxanthine + 5-phospho-alpha-D-ribose 1-diphosphate [RHEA:17973]
  GMP + diphosphate = guanine + 5-phospho-alpha-D-ribose 1-diphosphate [RHEA:25424]
  XMP + diphosphate = xanthine + 5-phospho-alpha-D-ribose 1-diphosphate [RHEA:10800]

Pathway: GMP biosynthesis via salvage pathway (purine metabolism) in Pseudooceanicola marinus.
